A KEGG organism pathway
Organism: Cricetulus griseus (Chinese hamster) (Eukaryotes > Animals > Mammals > Rodents)
The steps and any description are KEGG's general ones. This genome's genes are matched to them by orthology.

Genes
* Dpp4 (100768361): dipeptidyl peptidase 4 [K01278; EC 3.4.14.5]
* Egfr (100774580): epidermal growth factor receptor isoform X1 [K04361; EC 2.7.10.1]
* Cldn14 (100751181): claudin-14 [K06087]
* Cldn16 (100751792): claudin-16 [K06087]
* 100752491: claudin-34-like [K06087]
* Claudin-18 (100755597): claudin-34 [K06087]
* Cldn25 (100756403): putative claudin-25 [K06087]
* Cldn15 (100758840): claudin-15 [K06087]
* Cldn2 (100762065): claudin-2 [K06087]
* 100762373: claudin-34-like [K06087]
* Cldn10 (100762571): claudin-10 isoform X1 [K06087]
* 100762956: claudin-34-like [K06087]
* 100764814: claudin-34-like [K06087]
* Cldn11 (100765050): claudin-11 [K06087]
* 100766489: claudin-3 [K06087]
* Cldn7 (100766949): claudin-7 [K06087]
* Cldn19 (100768379): claudin-19 [K06087]
* 100768680: claudin-13 isoform X1 [K06087]
* Cldn18 (100769098): claudin-18 isoform X1 [K06087]
* Cldn12 (100769202): claudin-12 [K06087]
* Cldn6 (100769217): claudin-6 [K06087]
* Cldn5 (100769480): claudin-5 isoform X2 [K06087]
* Cldn9 (100769504): claudin-9 [K06087]
* Cldn23 (100770787): claudin-23 [K06087]
* Claudin-4 (100770792): claudin-4 [K06087]
* Cldn1 (100771737): claudin-1 [K06087]
* Cldn20 (100771740): claudin-20 [K06087]
* Cldn17 (100771924): claudin-17 [K06087]
* Cldn8 (100772201): claudin-8 [K06087]
* 103163880: claudin-22-like [K06087]
* 113830703: claudin-22 [K06087]
* Ocln (100772862): occludin isoform X2 [K06088]
* Hspg2 (100689041): basement membrane-specific heparan sulfate proteoglycan core protein isoform X2 [K06255]
* Cd9 (100764427): CD9 antigen isoform X3 [K06460]
* Cd63 (100772167): CD63 antigen isoform X1 [K06497]
* Cd81 (100759632): CD81 antigen [K06508]
* Lamp2 (100689316): lysosome-associated membrane glycoprotein 2 precursor [K06528]
* Lamp1 (100689406): lysosome-associated membrane glycoprotein 1 precursor [K06528]
* 100772093: lysosome-associated membrane glycoprotein 1 [K06528]
* Epcam (100770236): epithelial cell adhesion molecule isoform X2 [K06737]
* Tsg101 (100752541): tumor susceptibility gene 101 protein isoform X2 [K12183]
* Chmp4b (100759419): charged multivesicular body protein 4b isoform X2 [K12194]
* Vps4b (100752222): vacuolar protein sorting-associated protein 4B isoform X2 [K12196]
* Vps4a (100763128): vacuolar protein sorting-associated protein 4A [K12196]
* 100755586: charged multivesicular body protein 1b-2 isoform X1 [K12197]
* Chmp1a (100762678): charged multivesicular body protein 1a [K12197]
* Chmp1b (103164052): charged multivesicular body protein 1b [K12197]
* Pdcd6ip (100769458): programmed cell death 6-interacting protein isoform X1 [K12200]
* Ldlr (100689399): low-density lipoprotein receptor precursor [K12473]
* Scarb1 (100736552): scavenger receptor class B member 1 [K13885]
* Slc10a1 (100756998): sodium/bile acid cotransporter [K14341]
* Chmp7 (100770771): charged multivesicular body protein 7 [K15053]
* Ist1 (100756334): IST1 homolog isoform X4 [K19476]
* Tgoln2 (100752925): trans-Golgi network integral membrane protein 2 [K27870]

The pathway described above: Virion - Hepatitis viruses - Cricetulus griseus (Chinese hamster)
KEGG pathway cge03272
Class: Genetic Information Processing > Information processing in viruses
